L-proline biosynthesis in Allochromatium vinosum DSM 180

Class: Amino-acid biosynthesis. Proteins placed by automatic annotation (unreviewed entries).

Sub-pathway: L-glutamate 5-semialdehyde from L-glutamate
Step 1 of 2: glutamate 5-kinase (EC 2.7.2.11). Genes: proB (Alvin_2155, D3RVR3)
  L-glutamate + ATP = L-glutamyl 5-phosphate + ADP [RHEA:14877]
Step 2 of 2: glutamate-5-semialdehyde dehydrogenase (EC 1.2.1.41). Genes: proA (Alvin_2144, D3RVQ2)
  L-glutamate 5-semialdehyde + phosphate + NADP(+) = L-glutamyl 5-phosphate + NADPH + H(+) [RHEA:19541]

Sub-pathway: L-proline from L-glutamate 5-semialdehyde
Step 1 of 1: pyrroline-5-carboxylate reductase (EC 1.5.1.2). Genes: proC (Alvin_2895, D3RQW6)
  L-proline + NAD(+) = (S)-1-pyrroline-5-carboxylate + NADH + 2 H(+) [RHEA:14105]
  L-proline + NADP(+) = (S)-1-pyrroline-5-carboxylate + NADPH + 2 H(+) [RHEA:14109]
